Protein modification > lipidation > glycophosphatidylinositol (GPI) anchor addition > GPI pre-assembly > GPI N-acetylglucosamine transferase complex
Brassica oleracea, MapMan bin assignment (PLAZA 5.0)

Identifier: 18.3.4.1.1
Parent bin: Protein modification > lipidation > glycophosphatidylinositol (GPI) anchor addition > GPI pre-assembly
Child terms with annotated genes: Protein modification > lipidation > glycophosphatidylinositol (GPI) anchor addition > GPI pre-assembly > GPI N-acetylglucosamine transferase complex > component PIG-A (2); Protein modification > lipidation > glycophosphatidylinositol (GPI) anchor addition > GPI pre-assembly > GPI N-acetylglucosamine transferase complex > component PIG-C (1); Protein modification > lipidation > glycophosphatidylinositol (GPI) anchor addition > GPI pre-assembly > GPI N-acetylglucosamine transferase complex > component PIG-H (2); Protein modification > lipidation > glycophosphatidylinositol (GPI) anchor addition > GPI pre-assembly > GPI N-acetylglucosamine transferase complex > component PIG-P (2); Protein modification > lipidation > glycophosphatidylinositol (GPI) anchor addition > GPI pre-assembly > GPI N-acetylglucosamine transferase complex > component PIG-Q (2); Protein modification > lipidation > glycophosphatidylinositol (GPI) anchor addition > GPI pre-assembly > GPI N-acetylglucosamine transferase complex > component PIG-Y (1)

Protein modification > lipidation > glycophosphatidylinositol (GPI) anchor addition > GPI pre-assembly > GPI N-acetylglucosamine transferase complex > component PIG-A (2):
- BolC2t06047H
- BolC9t60146H

Protein modification > lipidation > glycophosphatidylinositol (GPI) anchor addition > GPI pre-assembly > GPI N-acetylglucosamine transferase complex > component PIG-C (1):
BolC4t22971H

Protein modification > lipidation > glycophosphatidylinositol (GPI) anchor addition > GPI pre-assembly > GPI N-acetylglucosamine transferase complex > component PIG-H (2):
- BolC1t00330H
- BolC7t46548H

Protein modification > lipidation > glycophosphatidylinositol (GPI) anchor addition > GPI pre-assembly > GPI N-acetylglucosamine transferase complex > component PIG-P (2):
BolC4t22431H BolC4t28228H

Protein modification > lipidation > glycophosphatidylinositol (GPI) anchor addition > GPI pre-assembly > GPI N-acetylglucosamine transferase complex > component PIG-Q (2):
BolC4t25089H, BolC8t50864H

Protein modification > lipidation > glycophosphatidylinositol (GPI) anchor addition > GPI pre-assembly > GPI N-acetylglucosamine transferase complex > component PIG-Y (1):
- BolC3t14068H
